Organism: Hansschlegelia zhihuaiae. Proteins placed by automatic annotation (unreviewed entries).

Sub-pathway: glutaryl-CoA from L-lysine
Step 6 of 6: dihydrolipoyllysine-residue succinyltransferase (EC 2.3.1.61). Genes: odhB (EK403_11270, A0A4Q0MHZ2)
  N(6)-[(R)-dihydrolipoyl]-L-lysyl-[protein] + succinyl-CoA = N(6)-[(R)-S(8)-succinyldihydrolipoyl]-L-lysyl-[protein] + CoA [RHEA:15213]

Pathway: L-lysine degradation via saccharopine pathway (amino-acid degradation) in Hansschlegelia zhihuaiae.
